Target: D4AE00
Organism: Rattus norvegicus (translated from human by orthology)
Evidence: text mining, prediction, high-throughput screens or automatic expansion of pathway diagrams; not curated as such by hand
Identifier: D4AE00

Text-mined or predicted regulation:
1. Phosphorylation at Ser272 by Csnk1e [KEA; PMID 17570479]; Csnk2a2 [KEA; PMID 17570479]